Protein modification > phosphorylation > protein aspartate phosphatase superfamily > FCP phosphatase families
Petunia axillaris, MapMan bin assignment (PLAZA 5.0)

Identifier: 18.4.26.1
Parent bin: Protein modification > phosphorylation > protein aspartate phosphatase superfamily
Child terms with annotated genes: Protein modification > phosphorylation > protein aspartate phosphatase superfamily > FCP phosphatase families > subcluster B phosphatase (3); Protein modification > phosphorylation > protein aspartate phosphatase superfamily > FCP phosphatase families > subcluster D phosphatase (1); Protein modification > phosphorylation > protein aspartate phosphatase superfamily > FCP phosphatase families > subcluster E phosphatase (3); Protein modification > phosphorylation > protein aspartate phosphatase superfamily > FCP phosphatase families > subcluster G phosphatase (2); Protein modification > phosphorylation > protein aspartate phosphatase superfamily > FCP phosphatase families > subcluster H/CPL1-2 phosphatase (2); Protein modification > phosphorylation > protein aspartate phosphatase superfamily > FCP phosphatase families > subcluster H/CPL3-4 phosphatase (3); Protein modification > phosphorylation > protein aspartate phosphatase superfamily > FCP phosphatase families > subcluster I phosphatase (4); Protein modification > phosphorylation > protein aspartate phosphatase superfamily > FCP phosphatase families > subcluster J phosphatase (1)

Protein modification > phosphorylation > protein aspartate phosphatase superfamily > FCP phosphatase families > subcluster B phosphatase (3):
Peaxi162Scf00076g00111, Peaxi162Scf00242g00225, Peaxi162Scf00570g00214

Protein modification > phosphorylation > protein aspartate phosphatase superfamily > FCP phosphatase families > subcluster D phosphatase (1):
Peaxi162Scf00112g00133

Protein modification > phosphorylation > protein aspartate phosphatase superfamily > FCP phosphatase families > subcluster E phosphatase (3):
Peaxi162Scf00171g01032, Peaxi162Scf00825g00310, Peaxi162Scf00957g00332

Protein modification > phosphorylation > protein aspartate phosphatase superfamily > FCP phosphatase families > subcluster G phosphatase (2):
Peaxi162Scf00612g00020, Peaxi162Scf00836g00005

Protein modification > phosphorylation > protein aspartate phosphatase superfamily > FCP phosphatase families > subcluster H/CPL1-2 phosphatase (2):
Peaxi162Scf00141g00338, Peaxi162Scf00379g00054

Protein modification > phosphorylation > protein aspartate phosphatase superfamily > FCP phosphatase families > subcluster H/CPL3-4 phosphatase (3):
Peaxi162Scf00118g02021, Peaxi162Scf00023g00925, Peaxi162Scf00594g00525

Protein modification > phosphorylation > protein aspartate phosphatase superfamily > FCP phosphatase families > subcluster I phosphatase (4):
Peaxi162Scf00013g00734, Peaxi162Scf00412g00713, Peaxi162Scf00991g00016, Peaxi162Scf00991g00113

Protein modification > phosphorylation > protein aspartate phosphatase superfamily > FCP phosphatase families > subcluster J phosphatase (1):
Peaxi162Scf00011g00742
